Pathway: Arginine and proline metabolism - Trachymyrmex cornetzi
KEGG pathway tcz00330
Organism: Trachymyrmex cornetzi (Eukaryotes > Animals > Insects > Hymenoptera)
Genes are placed on KEGG's reference pathway by orthology. The organism may not use every step.
Only part of this genome's gene assignments is listed here.
Class: Metabolism > Amino acid metabolism

Proline biosynthesis, glutamate => proline (module M00015, complete in this genome)
Step 1: L-Glutamate => L-Glutamyl 5-phosphate. ATP + L-Glutamate <=> ADP + L-Glutamyl 5-phosphate (R00239, EC 2.7.2.11). Catalysed by delta-1-pyrroline-5-carboxylate synthetase: P5CS (108770249).
Step 2: L-Glutamyl 5-phosphate => L-Glutamate 5-semialdehyde. L-Glutamate 5-semialdehyde + Orthophosphate + NADP+ <=> L-Glutamyl 5-phosphate + NADPH + H+ (R03313, EC 1.2.1.41). Catalysed by delta-1-pyrroline-5-carboxylate synthetase: P5CS.
Step 3: L-Glutamate 5-semialdehyde <=> (S)-1-Pyrroline-5-carboxylate. L-Glutamate 5-semialdehyde <=> (S)-1-Pyrroline-5-carboxylate + H2O (R03314). Non-enzymatic.
Step 4: (S)-1-Pyrroline-5-carboxylate <=> L-Proline. Reaction R01251.

Proline metabolism (module M00972, complete in this genome)
Step 1: L-Ornithine <=> L-Glutamate 5-semialdehyde. L-Ornithine + 2-Oxoglutarate <=> L-Glutamate 5-semialdehyde + L-Glutamate (R00667, EC 2.6.1.13). Catalysed by ornithine--oxo-acid transaminase: 108763853.
Step 2: L-Glutamate 5-semialdehyde <=> (S)-1-Pyrroline-5-carboxylate. L-Glutamate 5-semialdehyde <=> (S)-1-Pyrroline-5-carboxylate + H2O (R03314). Non-enzymatic.
Step 3: (S)-1-Pyrroline-5-carboxylate <=> L-Proline. Reaction R01248 or R01251.
Step 4: L-Proline => (S)-1-Pyrroline-5-carboxylate. L-Proline + Quinone <=> (S)-1-Pyrroline-5-carboxylate + Hydroquinone (R01253, EC 1.5.5.2). Catalysed by proline dehydrogenase: slgA (108763596).

Polyamine biosynthesis, arginine => agmatine => putrescine => spermidine (module M00133, partly present)
Step 1: L-Arginine => Agmatine. Reaction R00566.
Step 2: Agmatine => Putrescine. Reaction R01157.
Step 3: New starting compound: S-Adenosyl-L-methionine => S-Adenosylmethioninamine. S-Adenosyl-L-methionine + H+ <=> S-Adenosylmethioninamine + CO2 (R00178, EC 4.1.1.50). Catalysed by S-adenosylmethionine decarboxylase: SamDC (108770017).
Step 4: S-Adenosylmethioninamine + Putrescine => Spermidine. S-Adenosylmethioninamine + Putrescine <=> 5'-Methylthioadenosine + Spermidine (R01920, EC 2.5.1.16). Catalysed by spermidine synthase: SpdS (108761765).

Further reactions
  N4-Acetylaminobutanal => 4-Acetamidobutanoate. N4-Acetylaminobutanal + NAD+ + H2O <=> 4-Acetamidobutanoate + NADH + H+ (R05050, EC 1.2.1.3). Catalysed by aldehyde dehydrogenase family 7 member A1: Aldh7A1 (108763061).
  L-Arginine => L-Ornithine. L-Arginine + H2O <=> L-Ornithine + Urea (R00551, EC 3.5.3.1). Catalysed by arginase: arg (108764043).
  L-Arginine => L-Arginine phosphate. ATP + L-Arginine <=> ADP + L-Arginine phosphate (R00554, EC 2.7.3.3). Catalysed by arginine kinase: Argk1 (108770450).
  L-Arginine => N(omega)-Hydroxyarginine. L-Arginine + Oxygen + NADPH + H+ <=> N(omega)-Hydroxyarginine + NADP+ + H2O (R00558, EC 1.14.13.39). Catalysed by nitric-oxide synthase, brain: Nos (108758270).
  N(omega)-Hydroxyarginine => Nitric oxide. NADPH + 2 N(omega)-Hydroxyarginine + 2 Oxygen + H+ <=> NADP+ + 2 Nitric oxide + 2 L-Citrulline + 2 H2O (R00111, EC 1.14.13.39). Catalysed by nitric-oxide synthase, brain: Nos.
  4-Aminobutanoate => Homocarnosine. Homocarnosine + H2O <=> 4-Aminobutanoate + L-Histidine (R01992, EC 3.4.13.18). Catalysed by cytosolic nonspecific dipeptidase: Cndp2 (108765624).
  4-Aminobutyraldehyde => 4-Aminobutanoate. 4-Aminobutyraldehyde + NADP+ + H2O <=> 4-Aminobutanoate + NADPH + H+ (R01986, EC 1.2.1.3). Catalysed by aldehyde dehydrogenase family 7 member A1: Aldh7A1.
  4-Aminobutyraldehyde => 4-Aminobutanoate. 4-Aminobutyraldehyde + NAD+ + H2O <=> 4-Aminobutanoate + NADH + H+ (R02549, EC 1.2.1.3). Catalysed by aldehyde dehydrogenase family 7 member A1: Aldh7A1.
  S-Adenosylmethioninamine + Spermidine => Spermine. S-Adenosylmethioninamine + Spermidine <=> 5'-Methylthioadenosine + Spermine (R02869, EC 2.5.1.22). Catalysed by spermine synthase: Sms (108762079).
  L-Proline => Hydroxyproline. L-Proline + 2-Oxoglutarate + Oxygen <=> Hydroxyproline + Succinate + CO2 (R01252, EC 1.14.11.2). Catalysed by prolyl 4-hydroxylase: PH4alphaEFB (108762890).
  L-erythro-4-Hydroxyglutamate => (4R)-4-Hydroxy-2-oxoglutarate. L-erythro-4-Hydroxyglutamate + 2-Oxoglutarate <=> (4R)-4-Hydroxy-2-oxoglutarate + L-Glutamate (R05052, EC 2.6.1.1). Catalysed by aspartate aminotransferase, mitochondrial: Got2 (108763593).
  Peptide => L-Proline. Peptide + H2O <=> L-Proline + Peptide (R00135, EC 3.4.11.5). Catalysed by cytosol aminopeptidase: 108758408.

Modules complete in this genome
  Polyamine biosynthesis, arginine => ornithine => putrescine (M00134)
  Proline biosynthesis, glutamate => proline (M00015)
  Proline metabolism (M00972)
